Coenzyme A biosynthesis in Oryzomonas rubra

Class: Cofactor biosynthesis. Proteins placed by automatic annotation (unreviewed entries).

Sub-pathway: CoA from (R)-pantothenate
Step 1 of 5: pantothenate kinase (EC 2.7.1.33). Genes: coaX (ET418_03025, A0A5A9XN24)
  (R)-pantothenate + ATP = (R)-4'-phosphopantothenate + ADP + H(+) [RHEA:16373]
Step 3 of 5: phosphopantothenoylcysteine decarboxylase (EC 4.1.1.36); phosphopantothenate--cysteine ligase (CTP) (EC 6.3.2.5). Genes: coaBC (ET418_10550, A0A5A9XF99)
  N-[(R)-4-phosphopantothenoyl]-L-cysteine + H(+) = (R)-4'-phosphopantetheine + CO2 [RHEA:16793]
  (R)-4'-phosphopantothenate + L-cysteine + CTP = N-[(R)-4-phosphopantothenoyl]-L-cysteine + CMP + diphosphate + H(+) [RHEA:19397]
Step 4 of 5: pantetheine-phosphate adenylyltransferase (EC 2.7.7.3). Genes: coaD (ET418_16260, A0A5A9X9H1)
  (R)-4'-phosphopantetheine + ATP + H(+) = 3'-dephospho-CoA + diphosphate [RHEA:19801]
Step 5 of 5: dephospho-CoA kinase (EC 2.7.1.24). Genes: coaE (ET418_05900, A0A5A9XJK9)
  3'-dephospho-CoA + ATP = ADP + CoA + H(+) [RHEA:18245]
